A KEGG organism pathway
Organism: Neobacillus drentensis (Prokaryotes > Bacteria > Bacilli > Neobacillus)
The steps and any description are KEGG's general ones. This genome's genes are matched to them by orthology.

## Reactions
  L-Selenocysteine => L-Alanine + Hydrogen selenide. L-Selenocysteine + Reduced acceptor <=> Hydrogen selenide + L-Alanine + Acceptor (R03599, EC 4.4.1.16). Catalysed by cysteine desulfurase / selenocysteine lyase: L1999_25125.
  Hydrogen selenide => Selenophosphoric acid. ATP + Hydrogen selenide + H2O <=> AMP + Selenophosphoric acid + Orthophosphate (R03595, EC 2.7.9.3). Catalysed by selenide, water dikinase: selD (L1999_15545).
  L-Seryl-tRNA(Sec) + Selenophosphoric acid => L-Selenocysteinyl-tRNA(Sec). L-Seryl-tRNA(Sec) + Selenophosphoric acid <=> L-Selenocysteinyl-tRNA(Sec) + Orthophosphate (R08219, EC 2.9.1.1). Catalysed by L-seryl-tRNA(Ser) seleniumtransferase: selA (L1999_15535).
  Selenate => Adenylyl selenate. ATP + Selenate <=> Diphosphate + Adenylyl selenate (R04929, EC 2.7.7.4). Catalysed by sulfate adenylyltransferase: sat (L1999_12130), sat (L1999_01925).
  L-Selenocysteine => L-Selenocystathionine. O-Phosphorylhomoserine + L-Selenocysteine <=> L-Selenocystathionine + Orthophosphate (R04944, EC 2.5.1.48). Catalysed by cystathionine gamma-synthase: L1999_24735.
  L-Selenocystathionine => Selenohomocysteine. L-Selenocystathionine + H2O <=> Selenohomocysteine + Ammonia + Pyruvate (R04941, EC 4.4.1.13). Catalysed by cysteine-S-conjugate beta-lyase: metC (L1999_24740); cysteine-S-conjugate beta-lyase: L1999_09680, L1999_09700, L1999_15220, L1999_16650.
  Selenohomocysteine => L-Selenomethionine. Selenohomocysteine + 5-Methyltetrahydropteroyltri-L-glutamate <=> L-Selenomethionine + Tetrahydropteroyltri-L-glutamate (R09365, EC 2.1.1.13, 2.1.1.14). Catalysed by 5-methyltetrahydrofolate--homocysteine methyltransferase: metH (L1999_24750); 5-methyltetrahydropteroyltriglutamate--homocysteine methyltransferase: metE (L1999_18345); methionine synthase / methylenetetrahydrofolate reductase (NADH): L1999_24745.
  L-Selenomethionine => Selenomethionyl-tRNA(Met). ATP + L-Selenomethionine + tRNA(Met) <=> AMP + Diphosphate + Selenomethionyl-tRNA(Met) (R04773, EC 6.1.1.10). Catalysed by methionyl-tRNA synthetase: metG (L1999_18280), metG (L1999_00230).
  L-Selenocysteine => L-Selenocystathionine. O-Succinyl-L-homoserine + L-Selenocysteine <=> L-Selenocystathionine + Succinate (R04946, EC 2.5.1.48). Catalysed by cystathionine gamma-synthase: L1999_24735.
  Selenite => Hydrogen selenide. Hydrogen selenide + 3 NADP+ + 3 H2O <=> Selenite + 3 NADPH + 5 H+ (R03596, EC 1.8.1.9). Catalysed by thioredoxin reductase (NADPH): trxB (L1999_25475).
  Methylselenic acid => Methaneselenol. 2 NADPH + 2 H+ + Methylselenic acid <=> 2 NADP+ + 2 H2O + Methaneselenol (R09372, EC 1.8.1.9). Catalysed by thioredoxin reductase (NADPH): trxB.

Name of this pathway: Selenocompound metabolism - Neobacillus drentensis
KEGG pathway ndt00450
Class: Metabolism > Metabolism of other amino acids
